NAD(+) biosynthesis in Halomonas beimenensis

Class: Cofactor biosynthesis. Proteins placed by automatic annotation (unreviewed entries).

Sub-pathway: iminoaspartate from L-aspartate (dehydrogenase route)
Step 1 of 1: aspartate dehydrogenase (EC 1.4.1.21). Genes: nadX (BEI_0086, A0A291P2F9)
  L-aspartate + NAD(+) + H2O = oxaloacetate + NH4(+) + NADH + H(+) [RHEA:11788]
  L-aspartate + NADP(+) + H2O = oxaloacetate + NH4(+) + NADPH + H(+) [RHEA:11784]

Sub-pathway: iminoaspartate from L-aspartate (oxidase route)
Step 1 of 1: L-aspartate oxidase (EC 1.4.3.16). Genes: nadB (BEI_1504, A0A291P6K7)
  L-aspartate + O2 = iminosuccinate + H2O2 [RHEA:25876]

Sub-pathway: nicotinate D-ribonucleotide from nicotinate
Step 1 of 1: nicotinate phosphoribosyltransferase (EC 6.3.4.21). Genes: pncB (BEI_2963, A0A291PAM7)
  5-phospho-alpha-D-ribose 1-diphosphate + nicotinate + ATP + H2O = nicotinate beta-D-ribonucleotide + ADP + phosphate + diphosphate [RHEA:36163]

Sub-pathway: quinolinate from L-kynurenine
Step 2 of 3: kynureninase (EC 3.7.1.3). Genes: kynU (BEI_0591, A0A291P3Y8)
  3-hydroxy-L-kynurenine + H2O = 3-hydroxyanthranilate + L-alanine + H(+) [RHEA:25143]
  L-kynurenine + H2O = anthranilate + L-alanine + H(+) [RHEA:16813]

Sub-pathway: nicotinate D-ribonucleotide from quinolinate
Step 1 of 1: nicotinate-nucleotide diphosphorylase (carboxylating) (EC 2.4.2.19). Genes: nadC (BEI_0672, A0A291P468)
  nicotinate beta-D-ribonucleotide + CO2 + diphosphate = quinolinate + 5-phospho-alpha-D-ribose 1-diphosphate + 2 H(+) [RHEA:12733]

Sub-pathway: deamido-NAD(+) from nicotinate D-ribonucleotide
Step 1 of 1: nicotinate-nucleotide adenylyltransferase (EC 2.7.7.18). Genes: nadD (BEI_2207, A0A291P8I7)
  nicotinate beta-D-ribonucleotide + ATP + H(+) = deamido-NAD(+) + diphosphate [RHEA:22860]

Sub-pathway: NAD(+) from deamido-NAD(+) (L-Gln route)
Step 1 of 1: NAD(+) synthase (glutamine-hydrolyzing) (EC 6.3.5.1). Genes: nadE (BEI_3328, A0A291PBS3)
  deamido-NAD(+) + L-glutamine + ATP + H2O = L-glutamate + AMP + diphosphate + NAD(+) + H(+) [RHEA:24384]

Not placed at a step:
Other members. Genes: nadA (BEI_0661, A0A291P457)
